TRNA-queuosine biosynthesis in Peptoclostridium acidaminophilum DSM 3953

Class: tRNA modification. Proteins placed by automatic annotation (unreviewed entries).

Member: tRNA-guanosine(34) preQ1 transglycosylase (EC 2.4.2.29). Genes: tgt (EAL2_c09660, W8T5X9)
  7-aminomethyl-7-carbaguanine + guanosine(34) in tRNA = 7-aminomethyl-7-carbaguanosine(34) in tRNA + guanine [RHEA:24104]
Member: S-adenosylmethionine:tRNA ribosyltransferase-isomerase (EC 2.4.99.17). Genes: queA (EAL2_c09650, W8T3C5)
  7-aminomethyl-7-carbaguanosine(34) in tRNA + S-adenosyl-L-methionine = epoxyqueuosine(34) in tRNA + adenine + L-methionine + 2 H(+) [RHEA:32155]
Member: epoxyqueuosine reductase (EC 1.17.99.6). Genes: queH (EAL2_808p04670, W8TAQ8)
  epoxyqueuosine(34) in tRNA + AH2 = queuosine(34) in tRNA + A + H2O [RHEA:32159]
